L-leucine biosynthesis in Marinobacter salsuginis

Class: Amino-acid biosynthesis. Proteins placed by automatic annotation (unreviewed entries).

Sub-pathway: L-leucine from 3-methyl-2-oxobutanoate
Step 1 of 4: 2-isopropylmalate synthase (EC 2.3.3.13). Genes: leuA-2 (MS5N3_02780, A0A5M3PIW7), leuA (MS5N3_28330, A0A5M3PR25)
  3-methyl-2-oxobutanoate + acetyl-CoA + H2O = (2S)-2-isopropylmalate + CoA + H(+) [RHEA:21524]
Step 2 of 4: 3-isopropylmalate dehydratase (EC 4.2.1.33). Genes: leuD (MS5N3_01340, A0A5M3PIH0), leuC (MS5N3_01350, A0A5M3PIH9)
  (2R,3S)-3-isopropylmalate = (2S)-2-isopropylmalate [RHEA:32287]
Step 3 of 4: 3-isopropylmalate dehydrogenase (EC 1.1.1.85). Genes: leuB (MS5N3_01330, A0A5M3PIG5)
  (2R,3S)-3-isopropylmalate + NAD(+) = 4-methyl-2-oxopentanoate + CO2 + NADH [RHEA:32271]
Step 4 of 4: branched-chain-amino-acid transaminase (EC 2.6.1.42). Genes: ilvE (MS5N3_34170, A0A5M3PXM1)
  L-isoleucine + 2-oxoglutarate = (S)-3-methyl-2-oxopentanoate + L-glutamate [RHEA:24801]
  L-valine + 2-oxoglutarate = 3-methyl-2-oxobutanoate + L-glutamate [RHEA:24813]
  L-leucine + 2-oxoglutarate = 4-methyl-2-oxopentanoate + L-glutamate [RHEA:18321]
